Organism: Mus musculus (translated from human by orthology)
Evidence: text mining, prediction, high-throughput screens or automatic expansion of pathway diagrams; not curated as such by hand

Text-mined or predicted regulation:
1. Atp5f1a (ATP synthase F(1) complex subunit alpha, mitochondrial) acts on [this gene product] [Sparser; PMID 21737686]
2. Tp53 (Cellular tumor antigen p53) induces transcription of [this gene product] [ExTRI; PMID 15136035, 22016770]
3. Kmt2a (Histone-lysine N-methyltransferase 2A) induces transcription of [this gene product] [ExTRI; PMID 24244196]
4. Myod1 (Myoblast determination protein 1) induces transcription of [this gene product] [ExTRI; PMID 22016770]
5. Nkx2-5 (Homeobox protein Nkx-2.5) induces transcription of [this gene product] [ExTRI; PMID 22016770]
6. Ssrp1 (FACT complex subunit SSRP1) induces transcription of [this gene product] [ExTRI; PMID 22016770]
7. Transcription factors without a cited paper, each regulates transcription of [this gene product]: Cebpa, Foxa1, Gata2, Gata3, Stat1, Tfap2c [PAZAR, DoRothEA confidence D]; Ctcf [ENCODE-proximal, JASPAR, PAZAR, DoRothEA confidence C]; Esr1 [HOCOMOCO, PAZAR, DoRothEA confidence C]; Grhl2, Rfx5 [ReMap, DoRothEA confidence D]
8. Phosphorylation at Ser68 by Akt1 [REACH; PMID 21737686]; Atp5f1a [Sparser; PMID 21737686]

Target: Ankrd2
Identifier: Q9WV06
Protein name: Ankyrin repeat domain-containing protein 2